EMBL GEMs Prosthecochloris aestuarii DSM 271: Nucleotide Metabolism
Organism: Prosthecochloris aestuarii DSM 271
3 reactions and 3 genes.
The model file names no subsystems; reactions are grouped by the subsystem or pathway that their identifiers have in BiGG, VMH, KEGG or MetaCyc, so a group may be only a fragment of its pathway.

reaction | equation | compartment | EC | gene rule | PMID
CMP deaminase | CMP + H+ + H2O -> Ammonium + UMP | cytosol | 3.5.4.12 | WP_012505410.1 | -
CTP synthase  NH3 | ATP + Ammonium + UTP -> ADP + CTP + 2 H+ + Phosphate | cytosol | 6.3.4.2 | WP_012504736.1 | -
5-Methylcytosine aminohydrolase | H+ + H2O + 5-Methylcytosine <-> Ammonium + Thymine | cytosol | 3.5.4.1 | WP_012505201.1 | -

Genes: WP_012505410.1, WP_012504736.1, WP_012505201.1